Pathway: Lysosome - Microbacterium hominis
KEGG pathway mhos04142
Organism: Microbacterium hominis (Prokaryotes > Bacteria > Actinomycetota > Microbacterium)
Projected from a reference pathway through KEGG orthologs, so not all of it need apply to this organism.
Only part of this genome's gene assignments is listed here.
Class: Cellular Processes > Transport and catabolism

## Genes
CXR34_02925: beta-glycosidase [K01201; EC 3.2.1.45]
CXR34_14765: DUF1211 domain-containing protein [K24915]
